A KEGG organism pathway
Organism: Nyctereutes procyonoides (raccoon dog) (Eukaryotes > Animals > Mammals > Carnivora)
Derived from the reference map by orthology, which does not show that the pathway is active here.

[Genes]
* MCM5 (129512094): DNA replication licensing factor MCM5 [K02209; EC 5.6.2.3]
* MCM7 (129519161): DNA replication licensing factor MCM7 isoform X1 [K02210; EC 5.6.2.3]
* MCM4 (129505395): DNA replication licensing factor MCM4 [K02212; EC 5.6.2.3]
* POLA1 (129517838): DNA polymerase alpha subunit A [K02320; EC 2.7.7.7]
* POLA2 (129503137): DNA polymerase alpha subunit B [K02321]
* POLE (129507511): DNA polymerase epsilon catalytic subunit A isoform X1 [K02324; EC 2.7.7.7]
* POLE2 (129496394): DNA polymerase epsilon subunit 2 isoform X1 [K02325; EC 2.7.7.7]
* POLE3 (129494732): DNA polymerase epsilon subunit 3 [K02326; EC 2.7.7.7]
* POLD1 (129500715): DNA polymerase delta catalytic subunit [K02327; EC 2.7.7.7]
* POLD2 (129515687): DNA polymerase delta subunit 2 isoform X1 [K02328]
* MCM2 (129522528): DNA replication licensing factor MCM2 [K02540; EC 5.6.2.3]
* MCM3 (129512982): DNA replication licensing factor MCM3 [K02541; EC 5.6.2.3]
* MCM6 (129503753): DNA replication licensing factor MCM6 [K02542; EC 5.6.2.3]
* PRIM1 (129511958): DNA primase small subunit [K02684; EC 2.7.7.102]
* PRIM2 (129512696): DNA primase large subunit [K02685]
* SSBP1 (129515807): single-stranded DNA-binding protein, mitochondrial isoform X1 [K03111]
* RNASEH1 (129511089): ribonuclease HI [K03469; EC 3.1.26.4]
* POLD3 (129506811): DNA polymerase delta subunit 3 isoform X1 [K03504]
* POLD4 (129503223): DNA polymerase delta subunit 4 [K03505]
* POLE4 (129501184): DNA polymerase epsilon subunit 4 isoform X1 [K03506; EC 2.7.7.7]
* FEN1 (129498995): flap endonuclease 1 [K04799; EC 3.1.-.-]
* PCNA (129494188): proliferating cell nuclear antigen [K04802]
* RPA1 (129516864): replication protein A 70 kDa DNA-binding subunit [K07466]
* RPA2 (129513926): replication protein A 32 kDa subunit [K10739]
* 129495037: replication protein A 14 kDa subunit-like [K10740]
* RPA3 (129498112): replication protein A 14 kDa subunit [K10740]
* DNA2 (129509330): DNA replication ATP-dependent helicase/nuclease Dna2 [K10742; EC 5.6.2.3, 3.1.-.-]
* RNASEH2A (129522386): ribonuclease H2 subunit A [K10743; EC 3.1.26.4]
* RNASEH2B (129516533): ribonuclease H2 subunit B [K10744]
* RNASEH2C (129503102): ribonuclease H2 subunit C [K10745]
* LIG1 (129500402): DNA ligase 1 isoform X1 [K10747; EC 6.5.1.1, 6.5.1.6, 6.5.1.7]
* RFC1 (129510167): replication factor C subunit 1 isoform X1 [K10754]
* RFC4 (129498585): replication factor C subunit 4 isoform X1 [K10755]
* RFC2 (129519669): replication factor C subunit 2 isoform X1 [K10755]
* RFC3 (129504578): replication factor C subunit 3 isoform X1 [K10756]
* RFC5 (129507790): replication factor C subunit 5 [K10756]

This pathway is DNA replication - Nyctereutes procyonoides (raccoon dog).
KEGG pathway npo03030
Class: Genetic Information Processing > Replication and repair
